Ribosome 50S subunit in Thermomicrobium roseum DSM 5159

Genome GCF_000021685.1 (Other_Bacteria); 33 of 33 orthologous groups present.

- RplA, Ribosomal protein L1 (COG0081): TRD_RS03125 (WP_012642074.1, 241 aa)
- RplB, Ribosomal protein L2 (COG0090): TRD_RS04510 (WP_015921945.1, 275 aa)
- RplC, Ribosomal protein L3 (COG0087): TRD_RS04525 (WP_264353692.1, 213 aa)
- RplD, Ribosomal protein L4 (COG0088): TRD_RS04520 (WP_015921947.1, 212 aa)
- RplE, Ribosomal protein L5 (COG0094): TRD_RS04465 (WP_015921936.1, 188 aa)
- RplF, Ribosomal protein L6P/L9E (COG0097): TRD_RS04455 (WP_015921934.1, 184 aa)
- RplI, Ribosomal protein L9 (COG0359): TRD_RS03180 (WP_041435941.1, 157 aa)
- RplJ, Ribosomal protein L10 (COG0244): TRD_RS03130 (WP_012642075.1, 179 aa)
- RplK, Ribosomal protein L11 (COG0080): TRD_RS03120 (WP_012642073.1, 141 aa)
- RplL, Ribosomal protein L7/L12 (COG0222): TRD_RS03135 (WP_012642076.1, 132 aa)
- RplM, Ribosomal protein L13 (COG0102): TRD_RS04375 (WP_015921918.1, 155 aa)
- RplN, Ribosomal protein L14 (COG0093): TRD_RS04475 (WP_015921938.1, 122 aa)
- RplO, Ribosomal protein L15 (COG0200): TRD_RS04435 (WP_015921930.1, 146 aa)
- RplP, Ribosomal protein L16/L10AE (COG0197): TRD_RS04490 (WP_015921941.1, 146 aa)
- RplQ, Ribosomal protein L17 (COG0203): TRD_RS04385 (WP_015921920.1, 117 aa)
- RplR, Ribosomal protein L18 (COG0256): TRD_RS04450 (WP_015921933.1, 124 aa)
- RplS, Ribosomal protein L19 (COG0335): TRD_RS04835 (WP_015922002.1, 123 aa)
- RplT, Ribosomal protein L20 (COG0292): TRD_RS03800 (WP_012642214.1, 117 aa)
- RplU, Ribosomal protein L21 (COG0261): TRD_RS06695 (WP_015922375.1, 107 aa)
- RplV, Ribosomal protein L22 (COG0091): TRD_RS04500 (WP_015921943.1, 118 aa)
- RplW, Ribosomal protein L23 (COG0089): TRD_RS04515 (WP_041436598.1, 102 aa)
- RplX, Ribosomal protein L24 (COG0198): TRD_RS04470 (WP_015921937.1, 114 aa)
- RplY, Ribosomal protein L25 (general stress protein Ctc) (COG1825): TRD_RS05380 (WP_015922109.1, 223 aa)
- RpmA, Ribosomal protein L27 (COG0211): TRD_RS06690 (WP_015922374.1, 99 aa)
- RpmB, Ribosomal protein L28 (COG0227): TRD_RS00425 (WP_012641503.1, 63 aa)
- RpmC, Ribosomal protein L29 (COG0255): TRD_RS14110 (WP_015921940.1, 95 aa)
- RpmD, Ribosomal protein L30/L7E (COG1841): TRD_RS04440 (WP_041435969.1, 67 aa)
- RpmE, Ribosomal protein L31 (COG0254): TRD_RS06685 (WP_015922373.1, 106 aa)
- RpmF, Ribosomal protein L32 (COG0333): TRD_RS07595 (WP_041436044.1, 69 aa)
- RpmG, Ribosomal protein L33 (COG0267): TRD_RS03100 (WP_012642070.1, 56 aa)
- RpmH, Ribosomal protein L34 (COG0230): TRD_RS05040 (WP_015922041.1, 56 aa)
- RpmI, Ribosomal protein L35 (COG0291): TRD_RS03795 (WP_226980729.1, 63 aa)
- RpmJ, Ribosomal protein L36 (COG0257): TRD_RS04410 (WP_015921925.1, 37 aa)
